Organism: Proteus mirabilis HI4320. Proteins placed by automatic annotation (unreviewed entries).

Sub-pathway: D-glyceraldehyde 3-phosphate and acetaldehyde from 2-deoxy-alpha-D-ribose 1-phosphate
Step 2 of 2: deoxyribose-phosphate aldolase (EC 4.1.2.4). Genes: deoC (PMI3512, B4F2S5)
  2-deoxy-D-ribose 5-phosphate = D-glyceraldehyde 3-phosphate + acetaldehyde [RHEA:12821]

Pathway: 2-deoxy-D-ribose 1-phosphate degradation (carbohydrate degradation) in Proteus mirabilis HI4320.
